Organism: Brassica oleracea
Source: MapMan bin assignment (PLAZA 5.0)

Genes assigned to this bin (2):
- BolC3t12968H
- BolC9t59599H

MapMan bin: Chromatin organisation > post-translational histone modification > histone deacetylation > HD1 histone deacetylase family > class-I histone deacetylase activities > SNL-HDA19 histone deacetylase complex > associated component HDC1/Rxt3
Identifier: 12.3.2.1.1.2.5
Parent bin: Chromatin organisation > post-translational histone modification > histone deacetylation > HD1 histone deacetylase family > class-I histone deacetylase activities > SNL-HDA19 histone deacetylase complex
